# Coenzyme metabolism > NAD/NADP biosynthesis > NAD homeostasis > nicotinate N-methyltransferase

Organism: Brassica oleracea
Source: MapMan bin assignment (PLAZA 5.0)

Genes assigned to this bin (1):
- BolC4t25548H

Identifier: 7.9.6.1
Parent bin: Coenzyme metabolism > NAD/NADP biosynthesis > NAD homeostasis
